DTTP biosynthesis in Actinomadura harenae

Class: Pyrimidine metabolism. Proteins placed by automatic annotation (unreviewed entries).

Member: thymidylate synthase (FAD) (EC 2.1.1.148). Genes: thyX (EBO15_35215, A0A3M2LNJ1)
  dUMP + (6R)-5,10-methylene-5,6,7,8-tetrahydrofolate + NADPH + H(+) = dTMP + (6S)-5,6,7,8-tetrahydrofolate + NADP(+) [RHEA:29043]
